Sulfur metabolism - Archangium gephyra
KEGG pathway age00920
Organism: Archangium gephyra (Prokaryotes > Bacteria > Myxococcota > Archangium)
Projected from a reference pathway through KEGG orthologs, so not all of it need apply to this organism.
Class: Metabolism > Energy metabolism

[Assimilatory sulfate reduction, sulfate => H2S (module M00176, complete in this genome)]
(1) Sulfate <=> Adenylyl sulfate. ATP + Sulfate <=> Diphosphate + Adenylyl sulfate (R00529, EC 2.7.7.4). Catalysed by sulfate adenylyltransferase subunit 1: AA314_06455; sulfate adenylyltransferase subunit 2: AA314_06456.
(2) Adenylyl sulfate => 3'-Phosphoadenylyl sulfate. ATP + Adenylyl sulfate <=> ADP + 3'-Phosphoadenylyl sulfate (R00509, EC 2.7.1.25). Catalysed by adenylylsulfate kinase: AA314_04534, AA314_05998.
(3) 3'-Phosphoadenylyl sulfate => Sulfite. Thioredoxin + 3'-Phosphoadenylyl sulfate <=> Thioredoxin disulfide + Sulfite + Adenosine 3',5'-bisphosphate (R02021, EC 1.8.4.8). Catalysed by phosphoadenosine phosphosulfate reductase: AA314_06460.
(4) Sulfite <=> Hydrogen sulfide. Hydrogen sulfide + 3 NADP+ + 3 H2O <=> Sulfite + 3 NADPH + 3 H+ (R00858, EC 1.8.1.2). Catalysed by sulfite reductase (NADPH) flavoprotein alpha-component: AA314_06454; sulfite reductase (NADPH) hemoprotein beta-component: AA314_06453.

[Cysteine biosynthesis, serine => cysteine (module M00021, complete in this genome)]
(1) L-Serine => O-Acetyl-L-serine. L-Serine + Acetyl-CoA <=> O-Acetyl-L-serine + CoA (R00586, EC 2.3.1.30). Catalysed by serine O-acetyltransferase: AA314_04652, AA314_07567.
(2) O-Acetyl-L-serine + Hydrogen sulfide => L-Cysteine. O-Acetyl-L-serine + Hydrogen sulfide <=> L-Cysteine + Acetate (R00897, EC 2.5.1.47). Catalysed by cysteine synthase: AA314_00693, AA314_00918, AA314_07568.

[Further reactions]
Sulfate <=> Adenylyl sulfate. ADP + Sulfate <=> Orthophosphate + Adenylyl sulfate (R00530, EC 2.7.7.5). Catalysed by sulfate adenylyltransferase (ADP) / ATP adenylyltransferase: AA314_03452.
3'-Phosphoadenylyl sulfate => Adenylyl sulfate. 3'-Phosphoadenylyl sulfate + H2O <=> Adenylyl sulfate + Orthophosphate (R00508, EC 3.1.3.7). Catalysed by 3'(2'), 5'-bisphosphate nucleotidase: AA314_04535.
O-Succinyl-L-homoserine + Hydrogen sulfide => Succinate + L-Homocysteine. O-Succinyl-L-homoserine + Hydrogen sulfide <=> L-Homocysteine + Succinate (R01288, EC 2.5.1.48). Catalysed by cystathionine gamma-synthase: AA314_03253, AA314_06629.
Hydrogen sulfide => Polysulfide. n Hydrogen sulfide + n Quinone <=> Polysulfide + n Hydroquinone (R10152, EC 1.8.5.4). Catalysed by sulfide:quinone oxidoreductase: AA314_00824.
Thiosulfate => Sulfite. Thiosulfate + Cyanide ion <=> Sulfite + Thiocyanate (R01931, EC 2.8.1.1). Catalysed by thiosulfate/3-mercaptopyruvate sulfurtransferase: AA314_06502; thiosulfate sulfurtransferase: AA314_00850.
L-Homoserine => O-Succinyl-L-homoserine. Succinyl-CoA + L-Homoserine <=> CoA + O-Succinyl-L-homoserine (R01777, EC 2.3.1.46). Catalysed by homoserine O-acetyltransferase/O-succinyltransferase: AA314_08533.

[Other genes on the map]
AA314_09262: Sulfate and thiosulfate binding protein CysP [K23163]
AA314_09263: Sulfate transport system permease protein CysT [K02046]
AA314_09264: Sulfate transport system permease protein CysW [K02047]
AA314_09265: Sulfate and thiosulfate import ATP-binding protein CysA [K02045; EC 7.3.2.3]
AA314_01244: ABC-type sulfate transporter, periplasmic binding protein [K15553]
AA314_01245: ABC-type sulfate transporter, permease protein [K15554]
AA314_01246: ABC-type sulfate transporter, ATPase component [K15555; EC 7.6.2.14]

[Modules complete in this genome]
Cysteine biosynthesis, serine => cysteine (M00021)
Assimilatory sulfate reduction, sulfate => H2S (M00176)
